Glycerolipid metabolism - Arcobacter defluvii
KEGG pathway adz00561
Organism: Arcobacter defluvii (Prokaryotes > Bacteria > Campylobacterota > Arcobacter)
Genes are placed on KEGG's reference pathway by orthology. The organism may not use every step.
Class: Metabolism > Lipid metabolism

## Reactions
- 1-Acyl-sn-glycerol 3-phosphate => Phosphatidate. Phosphatidate + CoA <=> 1-Acyl-sn-glycerol 3-phosphate + Acyl-CoA (R02241, EC 2.3.1.51). Catalysed by 1-acyl-sn-glycerol-3-phosphate acyltransferase: ADFLV_1109, plsC (ADFLV_2740).
- Acyl phosphate + sn-Glycerol 3-phosphate => 1-Acyl-sn-glycerol 3-phosphate. Acyl phosphate + sn-Glycerol 3-phosphate <=> 1-Acyl-sn-glycerol 3-phosphate + Orthophosphate (R12241, EC 2.3.1.275). Catalysed by acyl phosphate:glycerol-3-phosphate acyltransferase: plsY (ADFLV_2686).
- 1,2-Diacyl-sn-glycerol => Phosphatidate. ATP + 1,2-Diacyl-sn-glycerol <=> ADP + Phosphatidate (R02240, EC 2.7.1.107). Catalysed by diacylglycerol kinase (ATP): dgkA (ADFLV_2987).
- Acyl-[acyl-carrier protein] => Acyl phosphate. Acyl-[acyl-carrier protein] + Orthophosphate <=> Acyl phosphate + Acyl-carrier protein (R12240, EC 2.3.1.274). Catalysed by phosphate acyltransferase: plsX (ADFLV_0419).
